Organism: Oryza sativa Japonica Group
Source: MapMan bin assignment (MapMan store resource 541)

Genes assigned to this bin (1):
- LOC4330474 (carbamoyl-phosphate synthase small chain, chloroplastic-like)

MapMan bin: Nucleotide metabolism > pyrimidines > de novo biosynthesis > carbamoyl phosphate synthetase heterodimer > small subunit CarA
Identifier: 6.2.1.1.2
Parent bin: Nucleotide metabolism > pyrimidines > de novo biosynthesis > carbamoyl phosphate synthetase heterodimer
